MapMan bin: Carbohydrate metabolism > starch metabolism > degradation > phosphorylation > dikinase regulator (ESV1)
Species: Quercus lobata
Database: MapMan bin assignment (PLAZA 5.0)
Identifier: 3.2.3.1.3
Parent bin: Carbohydrate metabolism > starch metabolism > degradation > phosphorylation

Genes assigned to this bin (1):
- LOC115974614 (inactive purple acid phosphatase-like protein)
